Galactose metabolism in Oceaniradius stylonematis

Class: Carbohydrate metabolism. Proteins placed by automatic annotation (unreviewed entries).

Member: UDP-glucose 4-epimerase (EC 5.1.3.2). Genes: galE (DEM25_008560, A0A3A8ABU9)
  UDP-alpha-D-glucose = UDP-alpha-D-galactose [RHEA:22168]
